Organism: Mycolicibacterium chlorophenolicum. Proteins placed by automatic annotation (unreviewed entries).

Sub-pathway: L-seryl-tRNA(Sec) from L-serine and tRNA(Sec)
Step 1 of 1: serine--tRNA ligase (EC 6.1.1.11). Genes: serS (MCHLDSM_05037, A0A0J6VIR5)
  tRNA(Ser) + L-serine + ATP = L-seryl-tRNA(Ser) + AMP + diphosphate + H(+) [RHEA:12292]
  tRNA(Sec) + L-serine + ATP = L-seryl-tRNA(Sec) + AMP + diphosphate + H(+) [RHEA:42580]

Sub-pathway: selenocysteinyl-tRNA(Sec) from L-seryl-tRNA(Sec) (bacterial route)
Step 1 of 1: L-seryl-tRNA(Sec) selenium transferase (EC 2.9.1.1). Genes: selA_1 (MCHLDSM_00702, A0A0J6WM56)
  L-seryl-tRNA(Sec) + selenophosphate + H(+) = L-selenocysteinyl-tRNA(Sec) + phosphate [RHEA:22728]

Pathway: selenocysteinyl-tRNA(Sec) biosynthesis (aminoacyl-trna biosynthesis) in Mycolicibacterium chlorophenolicum.
